L-lysine degradation via saccharopine pathway in Yoonia rosea

Class: Amino-acid degradation. Proteins placed by automatic annotation (unreviewed entries).

Sub-pathway: glutaryl-CoA from L-lysine
Step 6 of 6: dihydrolipoyllysine-residue succinyltransferase (EC 2.3.1.61). Genes: SAMN05421665_2059 (A0A1R3X3B7)
  N(6)-[(R)-dihydrolipoyl]-L-lysyl-[protein] + succinyl-CoA = N(6)-[(R)-S(8)-succinyldihydrolipoyl]-L-lysyl-[protein] + CoA [RHEA:15213]
